A KEGG organism pathway
Organism: Methanothermus fervidus (Prokaryotes > Archaea > Methanobacteriota > Methanothermus)
Genes are placed on KEGG's reference pathway by orthology. The organism may not use every step.

Reactions:
  Enzyme N6-(dihydrolipoyl)lysine <=> Enzyme N6-(lipoyl)lysine. Enzyme N6-(dihydrolipoyl)lysine + NAD+ <=> Enzyme N6-(lipoyl)lysine + NADH + H+ (R07618, EC 1.8.1.4). Catalysed by dihydrolipoyl dehydrogenase: Mfer_1051.
  Dihydrolipoylprotein <=> Lipoylprotein. Dihydrolipoylprotein + NAD+ <=> Lipoylprotein + NADH + H+ (R03815, EC 1.8.1.4). Catalysed by dihydrolipoyl dehydrogenase: Mfer_1051.

This pathway is Lipoic acid metabolism - Methanothermus fervidus.
KEGG pathway mfv00785
Class: Metabolism > Metabolism of cofactors and vitamins

Modules complete in this genome:
  Pyruvate oxidation, pyruvate => acetyl-CoA (M00307)
